Protoheme biosynthesis in Nocardiopsis sinuspersici

Class: Porphyrin-containing compound metabolism. Proteins placed by automatic annotation (unreviewed entries).

Member: coproporphyrinogen III oxidase (coproporphyrin-forming) (EC 1.3.3.15). Genes: NOSIN_12000 (A0A1V3C221)
  coproporphyrinogen III + 3 O2 = coproporphyrin III + 3 H2O2 [RHEA:43436]
Member: coproporphyrin ferrochelatase (EC 4.99.1.9). Genes: cpfC (NOSIN_12245, A0A1V3C101)
  Fe-coproporphyrin III + 2 H(+) = coproporphyrin III + Fe(2+) [RHEA:49572]
